L-isoleucine biosynthesis in Lineolata rhizophorae

Class: Amino-acid biosynthesis. Proteins placed by automatic annotation (unreviewed entries).

Sub-pathway: 2-oxobutanoate from L-threonine
Step 1 of 1: threonine ammonia-lyase (EC 4.3.1.19). Genes: BDY21DRAFT_387649 (A0A6A6NS32)
  L-threonine = 2-oxobutanoate + NH4(+) [RHEA:22108]

Sub-pathway: L-isoleucine from 2-oxobutanoate
Step 1 of 4: acetolactate synthase (EC 2.2.1.6). Genes: BDY21DRAFT_285210 (A0A6A6P1Y1)
  2 pyruvate + H(+) = (2S)-2-acetolactate + CO2 [RHEA:25249]
Step 2 of 4: ketol-acid reductoisomerase (NADP(+)) (EC 1.1.1.86); ketol-acid reductoisomerase [NAD(P)(+)] (EC 1.1.1.383). Genes: BDY21DRAFT_340428 (A0A6A6P411)
  (2R)-2,3-dihydroxy-3-methylbutanoate + NADP(+) = (2S)-2-acetolactate + NADPH + H(+) [RHEA:22068]
  (2R,3R)-2,3-dihydroxy-3-methylpentanoate + NADP(+) = (S)-2-ethyl-2-hydroxy-3-oxobutanoate + NADPH + H(+) [RHEA:13493]
Step 3 of 4: dihydroxy-acid dehydratase (EC 4.2.1.9). Genes: BDY21DRAFT_284337 (A0A6A6P3S3)
  (2R)-2,3-dihydroxy-3-methylbutanoate = 3-methyl-2-oxobutanoate + H2O [RHEA:24809]
  (2R,3R)-2,3-dihydroxy-3-methylpentanoate = (S)-3-methyl-2-oxopentanoate + H2O [RHEA:27694]
Step 3 of 4: dihydroxy-acid dehydratase (EC 4.2.1.9). Genes: BDY21DRAFT_287805 (A0A6A6NXI7)
  (2R,3R)-2,3-dihydroxy-3-methylpentanoate = (S)-3-methyl-2-oxopentanoate + H2O [RHEA:27694]
  (2R)-2,3-dihydroxy-3-methylbutanoate = 3-methyl-2-oxobutanoate + H2O [RHEA:24809]

Not placed at a step:
Other members. Genes: BDY21DRAFT_348892 (A0A6A6NWC0), BDY21DRAFT_332154 (A0A6A6PBV2)
